Lipid IV(A) biosynthesis in Salmonella enterica subsp. arizonae

Class: Glycolipid biosynthesis. Proteins placed by automatic annotation (unreviewed entries).

Sub-pathway: lipid IV(A) from (3R)-3-hydroxytetradecanoyl-[acyl-carrier-protein] and UDP-N-acetyl-alpha-D-glucosamine
Step 1 of 6: acyl-[acyl-carrier-protein]--UDP-N-acetylglucosamine O-acyltransferase (EC 2.3.1.129). Genes: lpxA (NCTC7307_04521, A0A2X4TI76)
  a (3R)-hydroxyacyl-[ACP] + UDP-N-acetyl-alpha-D-glucosamine = a UDP-3-O-[(3R)-3-hydroxyacyl]-N-acetyl-alpha-D-glucosamine + holo-[ACP] [RHEA:67812]
Step 2 of 6: UDP-3-O-acyl-N-acetylglucosamine deacetylase (EC 3.5.1.108). Genes: lpxC (NCTC7307_04647, A0A2X4U3K4)
  a UDP-3-O-[(3R)-3-hydroxyacyl]-N-acetyl-alpha-D-glucosamine + H2O = a UDP-3-O-[(3R)-3-hydroxyacyl]-alpha-D-glucosamine + acetate [RHEA:67816]
Step 3 of 6: UDP-3-O-(3-hydroxymyristoyl)glucosamine N-acyltransferase (EC 2.3.1.191). Genes: lpxD (NCTC7307_04523, A0A2X4TL86)
  a UDP-3-O-[(3R)-3-hydroxyacyl]-alpha-D-glucosamine + a (3R)-hydroxyacyl-[ACP] = a UDP-2-N,3-O-bis[(3R)-3-hydroxyacyl]-alpha-D-glucosamine + holo-[ACP] + H(+) [RHEA:53836]
  UDP-3-O-[(3R)-3-hydroxytetradecanoyl]-alpha-D-glucosamine + (3R)-hydroxytetradecanoyl-[ACP] = UDP-2-N,3-O-bis[(3R)-3-hydroxytetradecanoyl]-alpha-D-glucosamine + holo-[ACP] + H(+) [RHEA:17817]
Step 4 of 6: UDP-2,3-diacylglucosamine diphosphatase (EC 3.6.1.54). Genes: lpxH (NCTC7307_04057, A0A2X4U1Z0)
  UDP-2-N,3-O-bis[(3R)-3-hydroxytetradecanoyl]-alpha-D-glucosamine + H2O = 2-N,3-O-bis[(3R)-3-hydroxytetradecanoyl]-alpha-D-glucosaminyl 1-phosphate + UMP + 2 H(+) [RHEA:25213]
Step 5 of 6: lipid-A-disaccharide synthase (EC 2.4.1.182). Genes: lpxB (NCTC7307_04520, A0A2X4TI92)
  a lipid X + a UDP-2-N,3-O-bis[(3R)-3-hydroxyacyl]-alpha-D-glucosamine = a lipid A disaccharide + UDP + H(+) [RHEA:67828]
  2-N,3-O-bis[(3R)-3-hydroxytetradecanoyl]-alpha-D-glucosaminyl 1-phosphate + UDP-2-N,3-O-bis[(3R)-3-hydroxytetradecanoyl]-alpha-D-glucosamine = lipid A disaccharide (E. coli) + UDP + H(+) [RHEA:22668]
Step 6 of 6: tetraacyldisaccharide 4'-kinase (EC 2.7.1.130). Genes: lpxK (NCTC7307_03577, A0A2X4TV96)
  a lipid A disaccharide + ATP = a lipid IVA + ADP + H(+) [RHEA:67840]
